N-acetylneuraminate degradation in Anabarilius grahami

Class: Amino-sugar metabolism. Proteins placed by automatic annotation (unreviewed entries).

Sub-pathway: D-fructose 6-phosphate from N-acetylneuraminate
Step 4 of 5: N-acetylglucosamine-6-phosphate deacetylase (EC 3.5.1.25). Genes: DPX16_7962 (A0A3N0Z3D8)
  N-acetyl-D-glucosamine 6-phosphate + H2O = D-glucosamine 6-phosphate + acetate [RHEA:22936]
